EMBL GEMs Conchiformibius kuhniae DSM 17694: Cysteine Metabolism
Organism: Conchiformibius kuhniae DSM 17694
10 reactions and 12 genes.
The model file names no subsystems; reactions are grouped by the subsystem or pathway that their identifiers have in BiGG, VMH, KEGG or MetaCyc, so a group may be only a fragment of its pathway.

- Cys-Gly + H2O -> L-Cysteine + Glycine in the cytosol. Alanyl aminopeptidase (cys-gly) (EC 3.4.13.18), encoded by WP_027009773.1 or WP_027009962.1 or WP_027010216.1.
- L-Cysteine + H2O -> Hydrogen sulfide + Ammonium + Pyruvate in the cytosol. Cysteine Desulfhydrase (EC 4.4.1.8), encoded by WP_027008774.1 or WP_027010223.1.
- O-Acetyl-L-serine + Hydrogen sulfide -> Acetate + L-Cysteine + H+ in the cytosol. Cysteine synthase (EC 2.5.1.65), encoded by WP_027009080.1.
- L-Cysteine -> L-Alanine + Sulfur in the cytosol. Cysteine desulfurase, encoded by WP_027010216.1.
- ATP + GTP + H2O + Sulfate -> Adenosine 5'-phosphosulfate + GDP + Phosphate + Diphosphate in the cytosol. Sulfate adenyltransferase (EC 2.7.7.4), encoded by WP_034334611.1.
- Adenosine 5'-phosphosulfate + ATP -> ADP + H+ + 3'-Phosphoadenylyl sulfate in the cytosol. Adenylyl-sulfate kinase (EC 2.7.1.25), encoded by WP_027008737.1.
- 3'-Phosphoadenylyl sulfate + Reduced thioredoxin -> 2 H+ + Adenosine 3',5'-bisphosphate + Sulfite + Oxidized thioredoxin in the cytosol. Phosphoadenylyl-sulfate reductase (thioredoxin) (EC 1.8.4.8), encoded by WP_027009675.1.
- H2O + Adenosine 3',5'-bisphosphate -> AMP + Phosphate in the cytosol. 3',5'-bisphosphate nucleotidase (EC 3.1.3.7), no gene assigned.
- Glutaredoxin (reduced) + 3'-Phosphoadenylyl sulfate -> Glutaredoxin (oxidized) + 2 H+ + Adenosine 3',5'-bisphosphate + Sulfite in the cytosol. Phosphoadenylyl-sulfate reductase (glutaredoxin) (EC 1.8.4.8), encoded by WP_027008868.1 or WP_027009197.1.
- Acetyl-CoA + L-Serine <-> O-Acetyl-L-serine + CoA in the cytosol. Serine O-acetyltransferase (EC 2.3.1.30), encoded by WP_027008988.1.